Pathway: Benzoate degradation - Methanogenic archaeon ISO4-H5
KEGG pathway marc00362
Organism: Methanogenic archaeon ISO4-H5 (Prokaryotes > Archaea > Thermoplasmatota > unclassified Thermoplasmata)
Genes are placed on KEGG's reference pathway by orthology. The organism may not use every step.
Class: Metabolism > Xenobiotics biodegradation and metabolism

[Reactions]
  4-Hydroxy-2-oxopentanoate => Acetaldehyde + Pyruvate. Acetaldehyde + Pyruvate <=> 4-Hydroxy-2-oxopentanoate (R00750, EC 4.1.3.39). Catalysed by 4-hydroxy 2-oxovalerate aldolase: AR505_0545.
  Acetoacetyl-CoA => Acetyl-CoA. 2 Acetyl-CoA <=> CoA + Acetoacetyl-CoA (R00238, EC 2.3.1.9). Catalysed by acetyl-CoA C-acetyltransferase: AR505_0004, AR505_0602.
